Oryzalide A biosynthesis

Organism: Beta vulgaris
Source: Plant Reactome R-BVU-9610720; GO: diterpene phytoalexin biosynthetic process (GO:0051502)

Inferred computationally, by protein orthology, from the curated rice pathway; names of forms and residue numbers follow that pathway's proteins.

Part of: Secondary metabolism

Steps in order:

Step 1: ent-isokaurene biosynthesis
Reaction: ent-copalyl diphosphate → diphosphate + ent-isokaurene
Takes place in: plastid stroma
Catalysed by: BVRB_9g216050, ent-isokaurene synthase activity
Where:
  ent-copalyl diphosphate = 5beta,9alpha,10alpha-labda-8(20),13-dien-15-yl diphosphate
Followed by: step 2

Step 2: ent-2alpha-hydroxyisokaurene biosynthesis
Reaction: NADPH + O2 + ent-isokaurene → H2O + NADP+ + ent-2α-hydroxyisokaurene
Takes place in: plastid stroma
Catalysed by: LOC104901682 [plastid membrane], ent-isokaurene C2-hydroxylase activity (EC 1.14.14.76)
Where:
  ent-2α-hydroxyisokaurene = 2beta-hydroxy-ent-isokaurene

Genes (2): BVRB_9g216050, LOC104901682